# Toll-like receptor signaling pathway - Castor canadensis (American beaver)
KEGG pathway ccan04620
Organism: Castor canadensis (American beaver) (Eukaryotes > Animals > Mammals > Rodents)
The steps and any description are KEGG's general ones. This genome's genes are matched to them by orthology.
Class: Organismal Systems > Immune system

Specific families of pattern recognition receptors are responsible for detecting microbial pathogens and generating innate immune responses. Toll-like receptors (TLRs) are membrane-bound receptors identified as homologs of Toll in Drosophila. Mammalian TLRs are expressed on innate immune cells, such as macrophages and dendritic cells, and respond to the membrane components of Gram-positive or Gram-negative bacteria. Pathogen recognition by TLRs provokes rapid activation of innate immunity by inducing production of proinflammatory cytokines and upregulation of costimulatory molecules. TLR signaling pathways are separated into two groups: a MyD88-dependent pathway that leads to the production of proinflammatory cytokines with quick activation of NF-{kappa}B and MAPK, and a MyD88-independent pathway associated with the induction of IFN-beta and IFN-inducible genes, and maturation of dendritic cells with slow activation of NF-{kappa}B and MAPK.

[Interactions and regulation (reference wiring, genes placed by orthology)]
* Tlr1 binds Tlr2.
* Tlr2 activates Rac1 and the complex of Myd88 + Tollip + Tirap.
* Rac1 activates Pik3cd group (Pik3cd, Pik3ca, Pik3r3, Pik3r1, 109682554 [PIK3R1_2_3]).
* Pik3cd group indirectly activates Akt3/Akt2/Akt1.
* Akt3/Akt2/Akt1 indirectly activates Nfkb1/Rela.
* Nfkb1/Rela induces expression of Tnf, Il1b, Il6, Il12a/Il12b, Cxcl8, Ccl5, Ccl3l3 and 109683321 [CCL4].
* Ly96 binds Tlr4.
* Tlr4 activates Myd88 and Ticam2.
* Ticam2 activates Ticam1.
* Ticam1 activates Traf3 and the complex of Traf6 + Ripk1.
* The complex of Traf6 + Ripk1 activates Map3k7.
* Map3k7 activates Ikbkb, Map2k3/Map2k6 and Map2k4/Map2k7 by phosphorylation.
* Ikbkb phosphorylates Nfkbia.
* Nfkbia inhibits Nfkb1/Rela.
* Map2k4/Map2k7 phosphorylates Mapk9/Mapk8/Mapk10.
* Mapk9/Mapk8/Mapk10 phosphorylates Fos/Jun.
* Fos/Jun induces expression of Tnf, Il1b, Il6, Il12a/Il12b, Cxcl8, Ccl5, Ccl3l3 and 109683321 [CCL4].
* Map2k3/Map2k6 phosphorylates Mapk14 group (Mapk14, Mapk13, Mapk11, Mapk12).
* Mapk14 group activates Fos/Jun.
* Traf3 activates the complex of Tbk1 + Ikbke.
* The complex of Tbk1 + Ikbke activates Irf7 and Irf3 by phosphorylation.
* Irf7 induces expression of 109688729 [IFNA] group (109688729 [IFNA], 109688957 [IFNA], 109689103 [IFNA], 109689580 [IFNA], 109689666 [IFNA], 109689888 [IFNA], 109689981 [IFNA], 109690286 [IFNA], 109690431 [IFNA], 109690928 [IFNA], 109702568 [IFNA]).
* Irf3 induces expression of Cd40, Cd80, Cd86, Cxcl10 and Cxcl9.
* Myd88 activates the complex of Irak1 + Irak4 and Fadd.
* Fadd activates Casp8.
* The complex of Irak1 + Irak4 activates Traf6.
* Traf6 activates Map3k7 and Irf5.
* Irf5 induces expression of Tnf, Il1b, Il6, Il12a/Il12b, Cxcl8, Ccl5, Ccl3l3 and 109688729 [IFNA] group.
* Irf5 is linked to 109683321 [CCL4] (relation type not given).
* Tlr6 binds Tlr2.
* Cd14 activates Tlr4.
* The complex of Myd88 + Tirap activates Traf6.
* Tab1 binds Tab2 and Map3k7.
* The complex of Ikbkb + Chuk + Ikbkg activates Nfkb1.
* Tlr5 activates Myd88.
* Ripk1 inhibits Traf6.
* Map3k8 inhibits Nfkb1.
* Map3k8 phosphorylates Map2k1/Map2k2.
* Map2k1/Map2k2 phosphorylates Mapk3/Mapk1.
* Mapk3/Mapk1 activates Fos/Jun.
* Tlr9 activates Myd88.
* Myd88 activates Irak1.
* Tlr3 activates Ticam1.
* Tlr7/Tlr8 binds Myd88.
* Irak4 binds Traf6.
* Irak4 activates Irak1 by phosphorylation.
* Irak1 activates Irf7 by phosphorylation.
* Traf6 activates Irf7 by phosphorylation.
* Spp1 activates Irf7.
* Chuk phosphorylates Irf7.
* 109688729 [IFNA] group activates Ifnar1/Ifnar2.
* Ifnar1/Ifnar2 activates Jak1 and Tyk2.
* Tyk2 activates the complex of Irf9 + Stat2 + Stat1/109679865 [STAT1].
* The complex of Irf9 + Stat2 + Stat1/109679865 [STAT1] induces expression of Cxcl10.
* Jak1 activates the complex of Irf9 + Stat2 + Stat1/109679865 [STAT1].
* Stat1/109679865 [STAT1] induces expression of Cxcl9.

[Genes]
* Pik3cd (109681900): phosphatidylinositol 4,5-bisphosphate 3-kinase catalytic subunit delta isoform isoform X1 [K00922; EC 2.7.1.153]
* Pik3ca (109689664): phosphatidylinositol 4,5-bisphosphate 3-kinase catalytic subunit alpha isoform isoform X1 [K00922; EC 2.7.1.153]
* Ctsk (109681204): cathepsin K isoform X1 [K01371; EC 3.4.22.38]
* Fadd (109700274): FAS-associated death domain protein [K02373]
* Nfkb1 (109682963): nuclear factor NF-kappa-B p105 subunit [K02580]
* Pik3r3 (109682432): phosphatidylinositol 3-kinase regulatory subunit gamma [K02649]
* 109682554: phosphatidylinositol 3-kinase regulatory subunit beta [K02649]
* Pik3r1 (109694666): phosphatidylinositol 3-kinase regulatory subunit alpha isoform X1 [K02649]
* Ripk1 (109695449): receptor-interacting serine/threonine-protein kinase 1 [K02861; EC 2.7.11.1]
* Tnf (109690391): tumor necrosis factor isoform X1 [K03156]
* Cd40 (109689299): tumor necrosis factor receptor superfamily member 5 isoform X1 [K03160]
* Traf3 (109688807): TNF receptor-associated factor 3 isoform X1 [K03174]
* Traf6 (109693564): TNF receptor-associated factor 6 [K03175; EC 2.3.2.27]
* Map2k1 (109687824): dual specificity mitogen-activated protein kinase kinase 1 isoform X1 [K04368; EC 2.7.12.2]
* Map2k2 (109687808): dual specificity mitogen-activated protein kinase kinase 2 isoform X1 [K04369; EC 2.7.12.2]
* Mapk3 (109683259): mitogen-activated protein kinase 3 [K04371; EC 2.7.11.24]
* Mapk1 (109684381): mitogen-activated protein kinase 1 isoform X1 [K04371; EC 2.7.11.24]
* Fos (109694000): proto-oncogene c-Fos [K04379]
* Cd14 (109682106): monocyte differentiation antigen CD14 [K04391]
* Rac1 (109692922): ras-related C3 botulinum toxin substrate 1 [K04392]
* Casp8 (109689613): caspase-8 [K04398; EC 3.4.22.61]
* Tab1 (109692995): TGF-beta-activated kinase 1 and MAP3K7-binding protein 1 [K04403]
* Tab2 (109692528): TGF-beta-activated kinase 1 and MAP3K7-binding protein 2 [K04404]
* Map3k8 (109695913): mitogen-activated protein kinase kinase kinase 8 isoform X1 [K04415; EC 2.7.11.25]
* Map3k7 (109698497): mitogen-activated protein kinase kinase kinase 7 isoform X1 [K04427; EC 2.7.11.25]
* Map2k4 (109693003): dual specificity mitogen-activated protein kinase kinase 4 isoform X1 [K04430; EC 2.7.12.2]
* Map2k7 (109698434): dual specificity mitogen-activated protein kinase kinase 7 isoform X1 [K04431; EC 2.7.12.2]
* Map2k3 (109692052): dual specificity mitogen-activated protein kinase kinase 3 [K04432; EC 2.7.12.2]
* Map2k6 (109698990): dual specificity mitogen-activated protein kinase kinase 6 isoform X1 [K04433; EC 2.7.12.2]
* Mapk9 (109686728): mitogen-activated protein kinase 9 isoform X1 [K04440; EC 2.7.11.24]
* Mapk8 (109686738): mitogen-activated protein kinase 8 isoform X1 [K04440; EC 2.7.11.24]
* Mapk10 (109703004): mitogen-activated protein kinase 10-like [K04440; EC 2.7.11.24]
* Mapk14 (109689849): mitogen-activated protein kinase 14 isoform X1 [K04441; EC 2.7.11.24]
* Mapk13 (109689865): mitogen-activated protein kinase 13 [K04441; EC 2.7.11.24]
* Mapk11 (109697389): mitogen-activated protein kinase 11 isoform X1 [K04441; EC 2.7.11.24]
* Mapk12 (109697648): mitogen-activated protein kinase 12 [K04441; EC 2.7.11.24]
* Jun (109700777): transcription factor AP-1 [K04448]
* Akt3 (109686235): RAC-gamma serine/threonine-protein kinase [K04456; EC 2.7.11.1]
* Akt2 (109688536): RAC-beta serine/threonine-protein kinase isoform X1 [K04456; EC 2.7.11.1]
* Akt1 (109691810): RAC-alpha serine/threonine-protein kinase isoform X1 [K04456; EC 2.7.11.1]
* Chuk (109681514): inhibitor of nuclear factor kappa-B kinase subunit alpha isoform X1 [K04467; EC 2.7.11.10]
* Il1b (109701168): interleukin-1 beta isoform X1 [K04519]
* Irf9 (109685847): interferon regulatory factor 9 [K04693]
* Myd88 (109684529): LOW QUALITY PROTEIN: myeloid differentiation primary response protein MyD88 [K04729]
* Irak1 (109690874): interleukin-1 receptor-associated kinase 1 isoform X1 [K04730; EC 2.7.11.1]
* Irak4 (109684435): interleukin-1 receptor-associated kinase 4 [K04733; EC 2.7.11.1]
* Nfkbia (109697260): NF-kappa-B inhibitor alpha [K04734]
* Rela (109687142): transcription factor p65 isoform X1 [K04735]
* Ifnar1 (109686809): interferon receptor 1 [K05130]
* Ifnar2 (109699947): interferon alpha/beta receptor 2 isoform X1 [K05131]
* Tlr1 (109685160): toll-like receptor 1 [K05398]
* Lbp (109692098): LOW QUALITY PROTEIN: lipopolysaccharide-binding protein [K05399]
* Ly96 (109692110): lymphocyte antigen 96 [K05400]
* Tlr3 (109683695): LOW QUALITY PROTEIN: toll-like receptor 3 [K05401]
* Tollip (109689210): toll-interacting protein [K05402]
* Tollip (109689213): toll-interacting protein [K05402]
* Tirap (109698469): toll/interleukin-1 receptor domain-containing adapter protein isoform X1 [K05403]
* Tlr7 (109701083): toll-like receptor 7 [K05404]
* Il6 (109679557): interleukin-6 [K05405]
* Il12a (109692199): interleukin-12 subunit alpha [K05406]
* Ccl3l3 (109683317): C-C motif chemokine 3-like 1 [K05408]
* Ticam2 (109700862): TIR domain-containing adapter molecule 2 [K05409]
* Tbk1 (109698137): serine/threonine-protein kinase TBK1 [K05410; EC 2.7.11.10]
* Irf3 (109683903): interferon regulatory factor 3 isoform X1 [K05411]
* Cd80 (109694534): T-lymphocyte activation antigen CD80 [K05412]
* Cd86 (109682249): T-lymphocyte activation antigen CD86 [K05413]
* 109688729: interferon alpha [K05414]
* 109688957: interferon alpha [K05414]
* 109689103: interferon alpha [K05414]
* 109689580: interferon alpha [K05414]
* 109689666: interferon alpha [K05414]
* 109689888: interferon alpha [K05414]
* 109689981: interferon alpha [K05414]
* 109690286: interferon alpha [K05414]
* 109690431: interferon alpha [K05414]
* 109690928: interferon alpha [K05414]
* 109702568: interferon alpha [K05414]
* Cxcl9 (109702387): C-X-C motif chemokine 9 [K05416]
* Il12b (109677112): interleukin-12 subunit beta [K05425]
* Ticam1 (109687793): LOW QUALITY PROTEIN: TIR domain-containing adapter molecule 1 [K05842]
* Spp1 (109679386): osteopontin [K06250]
* Ikbkb (109696400): inhibitor of nuclear factor kappa-B kinase subunit beta isoform X1 [K07209; EC 2.7.11.10]
* Ikbkg (109691919): NF-kappa-B essential modulator isoform X1 [K07210]
* Ikbke (109697216): inhibitor of nuclear factor kappa-B kinase subunit epsilon isoform X1 [K07211; EC 2.7.11.10]
* Irf5 (109684116): interferon regulatory factor 5 [K09446]
* Irf7 (109698071): interferon regulatory factor 7 [K09447]
* Cxcl8 (109691927): interleukin-8 [K10030]
* Tlr2 (109701180): toll-like receptor 2 [K10159]
* Tlr4 (109700701): toll-like receptor 4 isoform X1 [K10160]
* Tlr9 (109685353): toll-like receptor 9 [K10161]
* Tlr5 (109692857): toll-like receptor 5 [K10168]
* Tlr6 (109685161): toll-like receptor 6 [K10169]
* Tlr8 (109695954): toll-like receptor 8 [K10170]
* Jak1 (109699504): tyrosine-protein kinase JAK1 isoform X1 [K11217; EC 2.7.10.2]
* Tyk2 (109693177): non-receptor tyrosine-protein kinase TYK2 [K11219; EC 2.7.10.2]
* 109679865: LOW QUALITY PROTEIN: signal transducer and activator of transcription 1-alpha/beta-like [K11220]
* Stat1 (109682738): signal transducer and activator of transcription 1-alpha/beta [K11220]
* Stat2 (109686120): signal transducer and activator of transcription 2 isoform X1 [K11221]
* Ccl5 (109693487): C-C motif chemokine 5 [K12499]
* Cxcl10 (109702386): C-X-C motif chemokine 10 [K12671]
* 109683321: C-C motif chemokine 4 [K12964]
